# ABC transporters - Leucobacter insecticola
KEGG pathway lins02010
Organism: Leucobacter insecticola (Prokaryotes > Bacteria > Actinomycetota > Leucobacter)
The steps and any description are KEGG's general ones. This genome's genes are matched to them by orthology.
Class: Environmental Information Processing > Membrane transport

Interactions and regulation (reference wiring, genes placed by orthology)
Orthophosphate is linked to the complex of G7067_00145 [pstB] + pstA + pstC + G7067_00130 [pstS] (relation type not given).
Orthophosphoric monoester is linked to the complex of phnC + phnE + phnD (relation type not given).
Alkanesulfonate is linked to the complex of G7067_07630 [ssuC] + G7067_07635 [ssuA] (relation type not given).
Spermidine/Putrescine is linked to the complex of G7067_12045 [potA] + G7067_12040 [potB] + G7067_12035 [potC] + G7067_12050 [potD]/G7067_12085 [potD] (relation type not given).
Molybdate is linked to the complex of G7067_12170 [modC] + modB + modA (relation type not given).
L-Glutamate is linked to the complex of G7067_10065 [gluA] + G7067_10050 [gluD] + G7067_10055 [gluC] + G7067_10060 [gluB] (relation type not given).
Betaine/Choline/L-Proline is linked to the complex of G7067_05895 [opuA] + G7067_05900 [opuBD]/G7067_05905 [opuBD] + G7067_02375 [opuC]/G7067_05910 [opuC] (relation type not given).
L-Valine/L-Leucine/L-Isoleucine is linked to the complex of G7067_07140 [livF] + G7067_07145 [livG] + G7067_07150 [livH] + G7067_07155 [livK] (relation type not given).
D-Methionine is linked to the complex of G7067_09465 [metN] + G7067_09460 [metI] + G7067_09470 [metQ] (relation type not given).
Oligopeptide is linked to the complex of G7067_13310 [oppF] + G7067_13315 [oppC] + G7067_13320 [oppB] + G7067_13325 [oppA] (relation type not given).
Manganese is linked to the complex of G7067_08495 [mntB] + G7067_08505 [mntC] (relation type not given).
Adenosine/Inosine/Uridine is linked to the complex of G7067_10840 [nupC] + G7067_10845 [nupB] (relation type not given).
D-Xylose is linked to the complex of G7067_03145 [xylG] + G7067_03150 [xylF] (relation type not given).
Biotin is linked to the complex of G7067_02205 [bioM] + G7067_02200 [bioY] (relation type not given).
Biotin is linked to G7067_02200 [bioY] (relation type not given).

Genes
G7067_07635: aliphatic sulfonate ABC transporter substrate-binding protein [K15553]
G7067_07630: ABC transporter permease [K15554]
modA (G7067_12160): molybdate ABC transporter substrate-binding protein [K02020]
modB (G7067_12165): molybdate ABC transporter permease subunit [K02018]
G7067_12170: ATP-binding cassette domain-containing protein [K02017; EC 7.3.2.5]
G7067_12050: spermidine/putrescine ABC transporter substrate-binding protein [K11069]
G7067_12085: spermidine/putrescine ABC transporter substrate-binding protein [K11069]
G7067_12035: ABC transporter permease [K11070]
G7067_12040: ABC transporter permease [K11071]
G7067_12045: ABC transporter ATP-binding protein [K11072; EC 7.6.2.11]
G7067_02375: ABC transporter substrate-binding protein [K05845]
G7067_05910: ABC transporter substrate-binding protein [K05845]
G7067_05900: ABC transporter permease subunit [K05846]
G7067_05905: ABC transporter permease [K05846]
G7067_05895: ATP-binding cassette domain-containing protein [K05847; EC 7.6.2.9]
G7067_10845: ABC transporter permease [K23535]
G7067_10840: ABC transporter permease [K23536]
G7067_03150: sugar ABC transporter substrate-binding protein [K10543]
G7067_03145: sugar ABC transporter ATP-binding protein [K10545; EC 7.5.2.10]
G7067_00130: phosphate ABC transporter substrate-binding protein PstS [K02040]
pstC (G7067_00135): phosphate ABC transporter permease subunit PstC [K02037]
pstA (G7067_00140): phosphate ABC transporter permease PstA [K02038]
G7067_00145: phosphate ABC transporter ATP-binding protein [K02036; EC 7.3.2.1]
phnD (G7067_06755): phosphate/phosphite/phosphonate ABC transporter substrate-binding protein [K02044]
phnE (G7067_06765): phosphonate ABC transporter, permease protein PhnE [K02042]
phnC (G7067_06760): phosphonate ABC transporter ATP-binding protein [K02041; EC 7.3.2.2]
G7067_10060: glutamate ABC transporter substrate-binding protein [K10005]
G7067_10055: amino acid ABC transporter permease [K10006]
G7067_10050: amino acid ABC transporter permease [K10007]
G7067_10065: amino acid ABC transporter ATP-binding protein [K10008; EC 7.4.2.1]
G7067_07155: ABC transporter substrate-binding protein [K01999]
G7067_07150: branched-chain amino acid ABC transporter permease [K01997]
G7067_07145: branched-chain amino acid ABC transporter ATP-binding protein/permease [K01995, K01998]
G7067_07140: ATP-binding cassette domain-containing protein [K01996]
G7067_09470: methionine ABC transporter substrate-binding protein [K02073]
G7067_09460: ABC transporter permease subunit [K02072]
G7067_09465: methionine ABC transporter ATP-binding protein [K02071]
G7067_13325: ABC transporter substrate-binding protein [K15580]
G7067_13320: ABC transporter permease [K15581]
G7067_13315: ABC transporter permease [K15582]
G7067_13310: ABC transporter ATP-binding protein [K10823, K15583]
G7067_08505: metal ABC transporter substrate-binding protein [K11601]
G7067_08495: metal ABC transporter permease [K11602]
G7067_02200: biotin transporter BioY [K03523]
G7067_02205: ABC transporter ATP-binding protein [K16784; EC 7.6.2.-]
ftsE (G7067_12020): cell division ATP-binding protein FtsE [K09812]
G7067_00790: ABC transporter ATP-binding protein [K18887]
cydC (G7067_09960): thiol reductant ABC exporter subunit CydC [K16012]
cydD (G7067_09965): thiol reductant ABC exporter subunit CydD [K16013]
G7067_00045: ABC-F family ATP-binding cassette domain-containing protein [K18230]
